10089 (GEMsforTrophicLevels), a genome-scale metabolic model of Mus caroli: subsystems with one or two reactions

Fatty acid desaturation (odd-chain)
- H+ + heptadecanoyl-CoA + NADPH + O2 => (10Z)-heptadecenoyl-CoA + 2 H2O + NADP+ in the cytosol. Stearoyl Coenzyme A 9-Desaturase (EC 1.14.19.1), encoded by LOC110285623 [MGP_CAROLIEiJ_G0022996] or LOC110285774 [MGP_CAROLIEiJ_G0022997].
- H+ + heptadecanoyl-CoA + NADPH + O2 => 9-heptadecenoyl-CoA + 2 H2O + NADP+ in the cytosol. Stearoyl Coenzyme A 9-Desaturase (EC 1.14.19.1), encoded by LOC110285623 [MGP_CAROLIEiJ_G0022996] or LOC110285774 [MGP_CAROLIEiJ_G0022997].

Beta oxidation of odd-chain fatty acids (peroxisomal)
- 10 CoA + 10 H2O + 10 NAD+ + 10 O2 + tricosanoyl-CoA => 10 acetyl-CoA + 10 H+ + 10 H2O2 + 10 NADH + propanoyl-CoA in the peroxisome. HMR 3056, no gene assigned. PMID 16756494.

Alkaloids biosynthesis
- ecgonine <=> Pseudoecgonine in the endoplasmic reticulum. Ecgonine Isomerase, Endoplasmatic Reticulum (EC 5.1.-.-), no gene assigned. PMID 8572717.
- ATP + CoA + H+ + Pseudoecgonine => AMP + PPi + Pseudoecgonyl Coenzyme A in the endoplasmic reticulum. Pseudoecgonine Coenzyme A Transferase, Endoplasmatic Reticulum, no gene assigned. PMID 8572717.

Vitamin C metabolism
- 2 H2O + NAD+ + D-glucurono-6,3-lactone => 3 H+ + NADH + D-glucarate in the mitochondria. D-Glucuronolactone:NAD+ Oxidoreductase, Mitochondrial (EC 1.5.1.12), encoded by Aldh1b1 [MGP_CAROLIEiJ_G0025975] or Aldh4a1 [MGP_CAROLIEiJ_G0026716] or MGP_CAROLIEiJ_G0027688. PMID 3779687.
- monodehydroascorbate => dehydroascorbic acid + H+ in the cytosol. RE2898C (EC 1.1.1.188), no gene assigned. PMID 11160563.

Urea cycle
- 2 ATP + CO2 + H2O + NH4+ => 2 ADP + carbamoyl-phosphate + 3 H+ + Pi in the mitochondria. Carbon-Dioxide:Ammonia Ligase (ADP-Forming, Carbamate-Phosphorylating) (EC 6.3.4.16), encoded by MGP_CAROLIEiJ_G0014231. PMID 15897806, 175068, 2893372, 3886433, 4347313, 7248316.
- 4-aminobutanal <=> 1-pyrroline + H2O in the cytosol. RE0691 (EC 2.6.1.82), no gene assigned. PMID 10047787, 7040832.

Vitamin B2 metabolism
- FAD + H2O => AMP + 2 H+ + FMN in the extracellular. FAD Diphosphatase (EC 3.6.1.18, 3.6.1.9), encoded by Enpp1 [MGP_CAROLIEiJ_G0015189].
- 4 Fe2+ + 4 H+ + O2 => 4 Fe3+ + 2 H2O in the cytosol. Ferroxidase (EC 1.16.3.1), encoded by MGP_CAROLIEiJ_G0033253.

CoA catabolism
- H2O + CoA => Pi + dephospho-CoA in the extracellular. Lysosomal Acid Phosphorylase (CoA), no gene assigned.

Triacylglycerol synthesis
- acylglycerone-phosphate + H+ + NADPH => NADP+ + Lysophosphatidic Acid in the peroxisome. Acyl-DHAP Reductase (EC 1.1.1.101), no gene assigned. PMID 23026158, 15376627.

Hippurate metabolism
- ATP + CoA + benzoate => AMP + PPi + Benzoyl Coenzyme A in the mitochondria. Benzoyl Coenzyme A Formation, no gene assigned. PMID 20849615, 23342949.
- glycine + Benzoyl Coenzyme A => CoA + H+ + hippurate in the mitochondria. Hippurate (Benzoylglycinate) Formation, no gene assigned. PMID 20849615, 23342949.

Caffeine metabolism
- 2 H2O + O2 + 1,3,7-Trimethyluric acid <=> CO2 + H2O2 + 3,6,8-Trimethylallantoin in the cytosol. R07981 (EC 1.7.3.3), no gene assigned.